Glutathione metabolism in Brachyspira sp. CAG:700 (metagenomic species pangenome msp_0395)
Subsystem of Gut microbiome atlas model msp_0395, a genome-scale metabolic model of Brachyspira sp. CAG:700 (metagenomic species pangenome msp_0395). It holds 8 reactions.
The model file names no subsystems; reactions are grouped by the subsystem or pathway that their identifiers have in BiGG, VMH, KEGG or MetaCyc, so a group may be only a fragment of its pathway.

1. Isocitrate:NADP+ oxidoreductase (decarboxylating) (rxn00198), EC 1.1.1.42
   NADP + Isocitrate → NADPH + CO2 + 2-Oxoglutarate  (cytosol)

2. Glutathione:hydrogen-peroxide oxidoreductase (rxn00205), EC 1.11.1.9
   H2O2 + 2 GSH → 2 H2O + Oxidized glutathione  (cytosol)

3. glutathione hydralase (periplasmic) (rxn00350), EC 2.3.2.2, 3.4.11.4
   H2O + GSH ⇌ L-Glutamate + Cys-Gly  (cytosol)

4. L-Glutamate:L-cysteine gamma-ligase (ADP-forming) (rxn00646), EC 6.3.2.2
   ATP + L-Glutamate + L-Cysteine → ADP + Phosphate + H+ + gamma-Glutamylcysteine  (cytosol)

5. membrane alanyl aminopeptidase (rxn00650), EC 3.4.11.2, 3.4.11.1, 3.4.11.23, 3.4.13.3
   H2O + Cys-Gly ⇌ Glycine + L-Cysteine  (cytosol)

6. (5-Glutamyl)-peptide:amino-acid 5-glutamyltransferase (rxn05952), EC 2.3.2.2
   GSH + L-Amino acid ⇌ Cys-Gly + (5-L-Glutamyl)-L-amino acid  (cytosol)

7. 2'-deoxyribonucleoside-diphosphate:tryparedoxin-disulfide (rxn12053), EC 1.17.4.1
   H2O + 2'-Deoxyribonucleoside diphosphate + Tryparedoxin disulfide → 2 H+ + Ribonucleoside diphosphate + Tryparedoxin  (cytosol)

8. 2'-deoxyribonucleoside-diphosphate:trypanothione-disulfide (rxn12054), EC 1.17.4.1
   TSH + Ribonucleoside diphosphate → H2O + TSST + 2'-Deoxyribonucleoside diphosphate  (cytosol)